MapMan bin: Solute transport > carrier-mediated transport > ZIP family > metal cation transporter (ZIP-type)
Species: Galdieria sulphuraria
Database: MapMan bin assignment (Mercator4 X4, Ensembl Plants 39)
Identifier: 24.2.11.1
Parent bin: Solute transport > carrier-mediated transport > ZIP family

Genes assigned to this bin (2):
- Gasu_52510 (zinc transporter, ZIP family)
- Gasu_57920 (zinc transporter, ZIP family)
